A KEGG organism pathway
Organism: Atlantibacter hermannii (Prokaryotes > Bacteria > Enterobacteria > Atlantibacter)
Projected from a reference pathway through KEGG orthologs, so not all of it need apply to this organism.

## Reactions
Benzoyl phosphate => Benzoate. Benzoyl phosphate + H2O <=> Benzoate + Orthophosphate (R01421, EC 3.6.1.7). Catalysed by acylphosphatase: yccX (NCTC12129_01895).
Phenol => 4-Hydroxybenzoate. 4-Hydroxybenzoate <=> Phenol + CO2 (R01238, EC 4.1.1.61). Catalysed by flavin prenyltransferase: ubiX_1 (NCTC12129_01499).

The pathway described above: Aminobenzoate degradation - Atlantibacter hermannii
KEGG pathway ahn00627
Class: Metabolism > Xenobiotics biodegradation and metabolism
